A KEGG organism pathway
Organism: Salinirubellus salinus (Prokaryotes > Archaea > Methanobacteriota > Salinirubellus)
Derived from the reference map by orthology, which does not show that the pathway is active here.

Genes
* N0B31_04435: translation initiation factor IF-2 subunit alpha [K03237]
* N0B31_06860: translation initiation factor IF-2 subunit beta [K03238]
* N0B31_17535: translation initiation factor IF-2 subunit beta [K03238]
* N0B31_10730: translation initiation factor IF-2 subunit gamma [K03242]
* N0B31_07595: translation initiation factor eIF-2B [K03680]
* N0B31_10050: tRNA-Met [K14230]
* N0B31_12650: tRNA-Met [K14230]
* N0B31_17120: tRNA-Ile [K14230]
* dnaK (N0B31_01830): molecular chaperone DnaK [K04043]
* N0B31_00535: thermosome subunit [K04077; EC 5.6.1.7]
* N0B31_11920: TCP-1/cpn60 chaperonin family protein [K04077; EC 5.6.1.7]
* N0B31_18590: TCP-1/cpn60 chaperonin family protein [K04077; EC 5.6.1.7]
* N0B31_19155: thermosome subunit [K04077; EC 5.6.1.7]

Name of this pathway: Integrated stress response (ISR) signaling pathway - Salinirubellus salinus
KEGG pathway ssai04156
Class: Cellular Processes > Cell growth and death
